# Squalene synthase (Fdft1, UniProt Q02769)

Organism: Rattus norvegicus
EC: 2.5.1.21

## Reactions catalysed
2 Farnesyl pyrophosphate + NADPH => Squalene + NADP + 2 Pyrophosphate

## Function
Critical branch point enzyme of isoprenoid biosynthesis that is thought to regulate the flux of isoprene intermediates through the sterol pathway.